3-deoxy-D-manno-octulosonate biosynthesis in Pandoraea pneumonica

Class: Carbohydrate biosynthesis. Proteins placed by automatic annotation (unreviewed entries).

Sub-pathway: 3-deoxy-D-manno-octulosonate from D-ribulose 5-phosphate
Step 2 of 3: 3-deoxy-8-phosphooctulonate synthase (EC 2.5.1.55). Genes: kdsA (PPN31114_01510, A0A5E4TNC1)
  D-arabinose 5-phosphate + phosphoenolpyruvate + H2O = 3-deoxy-alpha-D-manno-2-octulosonate-8-phosphate + phosphate [RHEA:14053]
